Pathway: Oxidative phosphorylation - Oncorhynchus clarkii lewisi (westslope cutthroat trout)
KEGG pathway ocla00190
Organism: Oncorhynchus clarkii lewisi (westslope cutthroat trout) (Eukaryotes > Animals > Fishes > other Teleostei)
The steps and any description are KEGG's general ones. This genome's genes are matched to them by orthology.
Class: Metabolism > Energy metabolism

Reactions:
- Succinate + Quinone => Fumarate + Hydroquinone. Quinone + Succinate <=> Hydroquinone + Fumarate (R02164, EC 1.3.5.1). Catalysed by succinate dehydrogenase (ubiquinone) flavoprotein subunit: 139373824, 139386646, 139392460; succinate dehydrogenase (ubiquinone) iron-sulfur subunit: 139368665, sdhb (139371122), 139413492; succinate dehydrogenase (ubiquinone) cytochrome b560 subunit: sdhc (139386605).
- Ubiquinone + NADH + H+ => Ubiquinol + NAD+. Ubiquinone + NADH + H+ + 4 H+ <=> Ubiquinol + NAD+ + 4 H+ (R11945, EC 7.1.1.2). Catalysed by NADH dehydrogenase (ubiquinone) Fe-S protein 1: 139398914, 139412773, 139412779; NADH dehydrogenase (ubiquinone) Fe-S protein 2: ndufs2 (139378953); NADH dehydrogenase (ubiquinone) Fe-S protein 3: 139384823, ndufs3 (139412138); NADH dehydrogenase (ubiquinone) Fe-S protein 7: ndufs7 (139371943), 139409083; NADH dehydrogenase (ubiquinone) Fe-S protein 8: 139374867, 139390671, ndufs8a (139418876); NADH dehydrogenase (ubiquinone) flavoprotein 1: 139373294, 139379407; NADH dehydrogenase (ubiquinone) flavoprotein 2: 139375784, 139376514, 139387270.
- Ubiquinone + Succinate <=> Ubiquinol + Fumarate (R13223, EC 1.3.5.1). Catalysed by succinate dehydrogenase (ubiquinone) flavoprotein subunit: 139373824, 139386646, 139392460; succinate dehydrogenase (ubiquinone) iron-sulfur subunit: 139368665, sdhb, 139413492.

Other genes on the map:
- 139373920: cytochrome b-c1 complex subunit Rieske, mitochondrial-like [K00411; EC 7.1.1.8]
- 139384667: cytochrome b-c1 complex subunit Rieske, mitochondrial-like [K00411; EC 7.1.1.8]
- 139411354: cytochrome b-c1 complex subunit Rieske, mitochondrial-like [K00411; EC 7.1.1.8]
- uqcrc2a (139365126): ubiquinol-cytochrome c reductase core protein 2a [K00415]
- uqcr10 (139421925): ubiquinol-cytochrome c reductase subunit 9 [K00419]
- uqcr11 (139387065): ubiquinol-cytochrome c reductase subunit 10 [K00420]
- 139381426: inorganic pyrophosphatase-like [K01507; EC 3.6.1.1]
- 139381501: inorganic pyrophosphatase-like [K01507; EC 3.6.1.1]
- 139418104: inorganic pyrophosphatase-like [K01507; EC 3.6.1.1]
- ppa2 (139419120): inorganic pyrophosphatase 2, mitochondrial [K01507; EC 3.6.1.1]
- 139390547: potassium-transporting ATPase alpha chain 1 isoform X1 [K01542; EC 7.2.2.19]
- 139423254: potassium-transporting ATPase alpha chain 1-like [K01542; EC 7.2.2.19]
- 139372895: potassium-transporting ATPase subunit beta-like [K01543; EC 7.2.2.19]
- 139399568: potassium-transporting ATPase subunit beta-like [K01543; EC 7.2.2.19]
- 139399937: potassium-transporting ATPase subunit beta-like [K01543; EC 7.2.2.19]
- 139412725: potassium-transporting ATPase subunit beta-like [K01543; EC 7.2.2.19]
- 139408804: F-type H+-transporting ATPase subunit e [K02129]
- 139373162: ATP synthase subunit beta, mitochondrial [K02133; EC 7.1.2.2]
- 139412984: ATP synthase subunit beta, mitochondrial-like [K02133; EC 7.1.2.2]
- atp5f1e (139368742): F-type H+-transporting ATPase subunit epsilon [K02135]
- 139386551: V-type proton ATPase subunit H-like isoform X1 [K02144]
- 139366961: V-type proton ATPase catalytic subunit A-like [K02145; EC 7.1.2.2]
- 139388027: V-type proton ATPase catalytic subunit A-like [K02145; EC 7.1.2.2]
- 139418620: V-type proton ATPase catalytic subunit A-like [K02145; EC 7.1.2.2]
- 139420266: V-type proton ATPase catalytic subunit A [K02145; EC 7.1.2.2]
- 139387263: V-type proton ATPase subunit d 1-like [K02146]
- 139388582: V-type proton ATPase subunit B, brain isoform isoform X1 [K02147]
- 139405831: V-type proton ATPase subunit C 1-A [K02148]
- 139424023: V-type proton ATPase subunit C 1-A [K02148]
- 139408534: V-type proton ATPase subunit G 1-like [K02152]
- 139419425: V-type proton ATPase subunit e 1-like [K02153]
- atp6v0e2 (139424369): ATPase H+ transporting V0 subunit e2 [K02153]
- atp6v0a1a (139364679): V-type proton ATPase 116 kDa subunit a isoform X1 [K02154]
- 139366208: V-type proton ATPase 116 kDa subunit a 3-like isoform X1 [K02154]
- 139391202: V-type proton ATPase 116 kDa subunit a 3-like [K02154]
- 139408722: V-type proton ATPase 116 kDa subunit a 2-like isoform X1 [K02154]
- 139410966: V-type proton ATPase 116 kDa subunit a 2-like [K02154]
- atp6v0cb (139368174): ATPase H+ transporting V0 subunit cb [K02155]
- 139376456: V-type proton ATPase 16 kDa proteolipid subunit c [K02155]
- 139406892: V-type proton ATPase 16 kDa proteolipid subunit c [K02155]
- atp6v0ca (139420924): ATPase H+ transporting V0 subunit ca [K02155]
- cox10 (139376785): protoheme IX farnesyltransferase, mitochondrial [K02257; EC 2.5.1.141]
- cox11 (139381872): cytochrome c oxidase assembly protein subunit 11 [K02258]
- cox15 (139382032): heme A synthase COX15 [K02259; EC 1.17.99.9]
- 139368956: cytochrome c oxidase subunit 4 isoform 2, mitochondrial-like isoform X1 [K02263]
- 139384679: cytochrome c oxidase subunit 4 isoform 1, mitochondrial-like [K02263]
- cox4i1l (139420616): cytochrome c oxidase subunit 4I1-like [K02263]
- 139409894: cytochrome c oxidase subunit 5B, mitochondrial-like [K02265]
- 139375331: cytochrome c oxidase subunit 7A2, mitochondrial-like [K02270]
- 139415626: cytochrome c oxidase subunit 8B, mitochondrial [K02273]
- 139416778: V-type proton ATPase subunit S1-like [K03662]
- ndufs4 (139390087): NADH dehydrogenase (ubiquinone) Fe-S protein 4 [K03937]
- 139380494: NADH dehydrogenase [ubiquinone] flavoprotein 3, mitochondrial-like [K03944]
- ndufa1 (139366402): NADH dehydrogenase (ubiquinone) 1 alpha subcomplex subunit 1 [K03945]
- 139388619: NADH dehydrogenase [ubiquinone] 1 alpha subcomplex subunit 3-like [K03947]
- 139367710: NADH dehydrogenase [ubiquinone] 1 alpha subcomplex subunit 4-like 2 [K03948]
- 139417228: cytochrome c oxidase subunit NDUFA4-like [K03948]
- 139364851: NADH dehydrogenase [ubiquinone] 1 alpha subcomplex subunit 6-like [K03950]
- ndufa7 (139410115): NADH dehydrogenase (ubiquinone) 1 alpha subcomplex subunit 7 [K03951]
- 139365261: acyl carrier protein, mitochondrial-like [K03955]
- ndufb1 (139415274): NADH dehydrogenase (ubiquinone) 1 beta subcomplex subunit 1 [K03957]
- ndufb3 (139387138): NADH dehydrogenase (ubiquinone) 1 beta subcomplex subunit 3 [K03959]
- 139366913: NADH dehydrogenase [ubiquinone] 1 beta subcomplex subunit 4-like [K03960]
- ndufb5 (139418793): NADH dehydrogenase (ubiquinone) 1 beta subcomplex subunit 5 [K03961]
- 139418219: NADH dehydrogenase (ubiquinone) 1 beta subcomplex subunit 8 [K03964]
- ndufb9 (139373480): NADH dehydrogenase [ubiquinone] 1 beta subcomplex subunit 9 [K03965]
- ndufc1 (139390750): NADH dehydrogenase (ubiquinone) 1 subunit C1 [K03967]
- ndufc2 (139385927): NADH dehydrogenase (ubiquinone) 1 subunit C2 [K03968]
- 139380964: cytochrome c [K08738]
- 139398638: cytochrome c [K08738]
- 139416543: NADH dehydrogenase [ubiquinone] 1 beta subcomplex subunit 11, mitochondrial-like [K11351]
- 139379314: NADH dehydrogenase [ubiquinone] 1 alpha subcomplex subunit 12-like [K11352]
- 139386825: NADH dehydrogenase [ubiquinone] 1 alpha subcomplex subunit 13-like [K11353]
- lhpp (139381790): phospholysine phosphohistidine inorganic pyrophosphate phosphatase [K11725; EC 3.6.1.1, 3.1.3.-]

Modules complete in this genome:
- NADH dehydrogenase (ubiquinone) Fe-S protein/flavoprotein complex, mitochondria (M00143)
- V-type ATPase, eukaryotes (M00160)
